A KEGG organism pathway
Organism: Streptomyces broussonetiae (Prokaryotes > Bacteria > Actinomycetota > Streptomyces)
Derived from the reference map by orthology, which does not show that the pathway is active here.

## Reactions
- 1-Acyl-sn-glycerol 3-phosphate => Phosphatidate. Phosphatidate + CoA <=> 1-Acyl-sn-glycerol 3-phosphate + Acyl-CoA (R02241, EC 2.3.1.51). Catalysed by 1-acyl-sn-glycerol-3-phosphate acyltransferase: GQF42_08560, GQF42_10440, GQF42_11565, GQF42_13595.
- 1,2-Diacyl-sn-glycerol => Triacylglycerol. Triacylglycerol + CoA <=> 1,2-Diacyl-sn-glycerol + Acyl-CoA (R02251, EC 2.3.1.20). Catalysed by wax synthase / diacylglycerol O-acyltransferase: GQF42_38555.
- sn-Glycerol 3-phosphate => Glycerol. sn-Glycerol 3-phosphate + H2O <=> Glycerol + Orthophosphate (R00841, EC 3.1.3.21). Catalysed by glycerol-1-phosphatase: GQF42_11710.
- Glycerol => sn-Glycerol 3-phosphate. ATP + Glycerol <=> ADP + sn-Glycerol 3-phosphate (R00847, EC 2.7.1.30). Catalysed by glycerol kinase: glpK (GQF42_03685), glpK (GQF42_09540), glpK (GQF42_10970).
- Digalactosyl-diacylglycerol => 1,2-Diacyl-3-beta-D-galactosyl-sn-glycerol. Digalactosyl-diacylglycerol + H2O <=> 1,2-Diacyl-3-beta-D-galactosyl-sn-glycerol + D-Galactose (R04470, EC 3.2.1.22). Catalysed by alpha-galactosidase: GQF42_07030, GQF42_37680, GQF42_41775, GQF42_43745.
- Glycerone => Glycerone phosphate. Phosphoenolpyruvate + Glycerone <=> Pyruvate + Glycerone phosphate (R01012, EC 2.7.1.121). Catalysed by phosphoenolpyruvate---glycerone phosphotransferase subunit DhaK: dhaK (GQF42_06410); phosphoenolpyruvate---glycerone phosphotransferase subunit DhaL: dhaL (GQF42_06415); phosphoenolpyruvate---glycerone phosphotransferase subunit DhaM: GQF42_06420.
- D-Glyceraldehyde <=> D-Glycerate. D-Glyceraldehyde + NAD+ + H2O <=> D-Glycerate + NADH + H+ (R01752, EC 1.2.1.3). Catalysed by aldehyde dehydrogenase (NAD+): GQF42_06015, GQF42_11265, GQF42_14605, GQF42_24630, GQF42_27110.
- D-Glycerate => 2-Phospho-D-glycerate. D-Glycerate + ATP <=> 2-Phospho-D-glycerate + ADP (R08572, EC 2.7.1.165). Catalysed by glycerate 2-kinase: GQF42_34465.
- Glycerol <=> D-Glyceraldehyde. Glycerol + NADP+ <=> D-Glyceraldehyde + NADPH + H+ (R01041, EC 1.1.1.2). Catalysed by alcohol dehydrogenase (NADP+): GQF42_27255.

## Compounds on the reference map, across all species
UDP-glucose; Acyl-CoA; sn-Glycerol 3-phosphate; D-Glucose 1-phosphate; Glycerone phosphate; Glycerol; Fatty acid; Acyl-[acyl-carrier protein]; Glycerone; 3-Phospho-D-glycerate; D-Glycerate; Phosphatidate; Triacylglycerol; D-Glyceraldehyde; 2-Phospho-D-glycerate; 1,2-Diacyl-sn-glycerol; 1-Acyl-sn-glycerol 3-phosphate; 3-Hydroxypropanal; 1-Acylglycerol; Acyl phosphate; Propane-1,3-diol; 1,2-Diacyl-3-beta-D-galactosyl-sn-glycerol; 3-D-Glucosyl-1,2-diacylglycerol; 2-Acyl-3-O-(beta-D-galactosyl)-sn-glycerol; 1,2-Diacyl-3-[3-(alpha-D-N-acetylneuraminyl)-beta-D-galactosyl]-sn-glycerol; 3-beta-D-Galactosyl-sn-glycerol; Digalactosyl-diacylglycerol; Acyl1-monogalactosyl-diacylglycerol; Diglucosyldiacylglycerol; Glycerophosphoglycoglycerolipid; Lipoteichoic acid; 1,2-Diacyl-3-alpha-D-glucosyl-sn-glycerol; alpha-Kojibiosyldiacylglycerol; UDP-6-sulfoquinovose; Sulfoquinovosyldiacylglycerol; Glycerophosphoglycoglycerolipid; Lipoteichoic acid; 1,2-Diacyl-3-O-[beta-D-galactosyl-(1->6)-beta-D-galactosyl]-sn-glycerol

Name of this pathway: Glycerolipid metabolism - Streptomyces broussonetiae
KEGG pathway sbro00561
Class: Metabolism > Lipid metabolism

## Related pathways
- Glycolysis / Gluconeogenesis; Fatty acid degradation; Glycerophospholipid metabolism
